7,8-dihydroneopterin triphosphate biosynthesis in Methylocystis parvus

Class: Cofactor biosynthesis. Proteins placed by automatic annotation (unreviewed entries).

Sub-pathway: 7,8-dihydroneopterin triphosphate from GTP
Step 1 of 1: GTP cyclohydrolase I (EC 3.5.4.16). Genes: folE (F7D14_03305, A0A6B8M2R7), folE (F7D14_17055, A0A6B8MCH9)
  GTP + H2O = 7,8-dihydroneopterin 3'-triphosphate + formate + H(+) [RHEA:17473]
